5-phospho-alpha-D-ribose 1-diphosphate biosynthesis in Parvularcula marina

Class: Metabolic intermediate biosynthesis. Proteins placed by automatic annotation (unreviewed entries).

Sub-pathway: 5-phospho-alpha-D-ribose 1-diphosphate from D-ribose 5-phosphate (route I)
Step 1 of 1: ribose-phosphate diphosphokinase (EC 2.7.6.1). Genes: prs (DX908_01015, A0A371REW1)
  D-ribose 5-phosphate + ATP = 5-phospho-alpha-D-ribose 1-diphosphate + AMP + H(+) [RHEA:15609]
